Clusters of the STRING functional association network
Organism: Prunus persica
Each line gives the genes, then the name.

PRUPE_8G058700, PRUPE_5G231200, PRUPE_2G177200, PRUPE_4G277400, PRUPE_1G385700 -> Extracellular exosome, and Vps52 / Sac2 family
PRUPE_8G034700, PRUPE_3G130700, PRUPE_1G018700, PRUPE_1G582100, PRUPE_1G547100 -> Polysaccharide biosynthesis, and Toll - interleukin 1 - resistance
PRUPE_6G057800, PRUPE_1G240400, PRUPE_2G300300, PRUPE_1G118700, PRUPE_2G327200, PRUPE_1G581900 -> Mixed, incl. Negative regulation of plant-type hypersensitive response, and Oxysterol-binding protein
PRUPE_8G011700, PRUPE_8G015200, PRUPE_8G016700, PRUPE_8G036800, PRUPE_8G071100, PRUPE_8G015700, PRUPE_8G204300, PRUPE_7G009000, PRUPE_7G132600, PRUPE_7G241100, PRUPE_6G014700, PRUPE_6G101500, PRUPE_6G114000, PRUPE_5G091000, PRUPE_4G136600, PRUPE_3G172300, PRUPE_3G177300, PRUPE_3G194600, PRUPE_2G115300, PRUPE_2G217500, PRUPE_2G256400, PRUPE_1G069700, PRUPE_1G129500, PRUPE_1G580700, PRUPE_8G094400, PRUPE_7G117100, PRUPE_7G008800, PRUPE_6G024300, PRUPE_8G259900, PRUPE_7G053600, PRUPE_5G055500, PRUPE_5G212100, PRUPE_4G185500, PRUPE_4G247400, PRUPE_6G064500, PRUPE_4G071200, PRUPE_3G255400, PRUPE_3G093900, PRUPE_2G203400, PRUPE_4G036300, PRUPE_2G115400, PRUPE_3G291100, PRUPE_1G051000, PRUPE_2G237400, PRUPE_1G244800, PRUPE_2G114600, PRUPE_2G282000, PRUPE_1G562900 -> Preribosome, large subunit precursor, and Ribosomal large subunit biogenesis
PRUPE_8G146800, PRUPE_8G179600, PRUPE_6G054300, PRUPE_5G001300, PRUPE_5G001200, PRUPE_5G147700, PRUPE_5G213400, PRUPE_3G303200, PRUPE_2G004800, PRUPE_2G018400, PRUPE_2G057700, PRUPE_2G044000, PRUPE_2G056200, PRUPE_2G068200, PRUPE_2G218800, PRUPE_2G279000, PRUPE_1G041000, PRUPE_1G068900, PRUPE_1G099900, PRUPE_1G076000, PRUPE_1G247900, PRUPE_1G481500, PRUPE_1G530400, PRUPE_8G221400, PRUPE_7G249200, PRUPE_7G154700, PRUPE_7G216600, PRUPE_8G183400, PRUPE_6G309600, PRUPE_6G195400, PRUPE_6G078600, PRUPE_6G117500, PRUPE_7G246900, PRUPE_5G103900, PRUPE_5G061100, PRUPE_5G009300, PRUPE_5G067800, PRUPE_5G038900, PRUPE_5G168100, PRUPE_5G213600, PRUPE_5G223200, PRUPE_2G055800, PRUPE_2G252300, PRUPE_2G066800, PRUPE_2G236800, PRUPE_2G067900, PRUPE_2G007900, PRUPE_4G247900, PRUPE_1G416200, PRUPE_1G330300, PRUPE_2G061900, PRUPE_1G256500, PRUPE_1G248000, PRUPE_1G075800, PRUPE_2G066700, PRUPE_1G453100, PRUPE_1G374700, PRUPE_1G365900, PRUPE_1G147800 -> AP-type membrane coat adaptor complex, and ENTH domain
PRUPE_8G179600, PRUPE_6G054300, PRUPE_5G001200, PRUPE_5G147700, PRUPE_5G213400, PRUPE_3G303200, PRUPE_2G004800, PRUPE_2G018400, PRUPE_2G057700, PRUPE_2G044000, PRUPE_2G056200, PRUPE_2G068200, PRUPE_2G279000, PRUPE_1G041000, PRUPE_1G068900, PRUPE_1G076000, PRUPE_1G247900, PRUPE_1G481500, PRUPE_1G530400, PRUPE_8G221400, PRUPE_7G154700, PRUPE_7G216600, PRUPE_8G183400, PRUPE_6G309600, PRUPE_6G195400, PRUPE_6G078600, PRUPE_6G117500, PRUPE_5G103900, PRUPE_5G061100, PRUPE_5G009300, PRUPE_5G038900, PRUPE_5G168100, PRUPE_5G213600, PRUPE_5G223200, PRUPE_2G055800, PRUPE_2G252300, PRUPE_2G066800, PRUPE_2G236800, PRUPE_2G067900, PRUPE_2G007900, PRUPE_1G416200, PRUPE_1G330300, PRUPE_2G061900, PRUPE_1G256500, PRUPE_1G248000, PRUPE_1G075800, PRUPE_2G066700, PRUPE_1G453100, PRUPE_1G374700, PRUPE_1G365900, PRUPE_1G147800 -> AP-type membrane coat adaptor complex, and Clathrin binding
PRUPE_8G179600, PRUPE_6G054300, PRUPE_5G001200, PRUPE_5G147700, PRUPE_5G213400, PRUPE_3G303200, PRUPE_2G004800, PRUPE_2G018400, PRUPE_2G057700, PRUPE_2G044000, PRUPE_2G056200, PRUPE_2G068200, PRUPE_2G279000, PRUPE_1G041000, PRUPE_1G068900, PRUPE_1G247900, PRUPE_1G530400, PRUPE_8G221400, PRUPE_7G154700, PRUPE_7G216600, PRUPE_8G183400, PRUPE_6G309600, PRUPE_6G078600, PRUPE_6G117500, PRUPE_5G103900, PRUPE_5G061100, PRUPE_5G009300, PRUPE_5G038900, PRUPE_5G168100, PRUPE_5G213600, PRUPE_5G223200, PRUPE_2G055800, PRUPE_2G252300, PRUPE_2G066800, PRUPE_2G236800, PRUPE_2G067900, PRUPE_2G007900, PRUPE_1G416200, PRUPE_2G061900, PRUPE_1G256500, PRUPE_1G248000, PRUPE_2G066700, PRUPE_1G453100, PRUPE_1G374700, PRUPE_1G365900, PRUPE_1G147800 -> AP-type membrane coat adaptor complex, and Clathrin vesicle coat
PRUPE_8G179600, PRUPE_6G054300, PRUPE_5G001200, PRUPE_5G213400, PRUPE_3G303200, PRUPE_2G004800, PRUPE_2G018400, PRUPE_2G057700, PRUPE_2G056200, PRUPE_2G068200, PRUPE_2G279000, PRUPE_1G041000, PRUPE_1G068900, PRUPE_1G530400, PRUPE_8G221400, PRUPE_7G154700, PRUPE_7G216600, PRUPE_8G183400, PRUPE_6G309600, PRUPE_6G078600, PRUPE_6G117500, PRUPE_5G103900, PRUPE_5G009300, PRUPE_5G038900, PRUPE_5G168100, PRUPE_5G213600, PRUPE_5G223200, PRUPE_2G055800, PRUPE_2G252300, PRUPE_2G236800, PRUPE_2G067900, PRUPE_2G007900, PRUPE_1G416200, PRUPE_2G061900, PRUPE_1G256500, PRUPE_1G248000, PRUPE_1G453100, PRUPE_1G374700, PRUPE_1G365900, PRUPE_1G147800 -> AP-type membrane coat adaptor complex, and Clathrin vesicle coat
PRUPE_8G179600, PRUPE_6G054300, PRUPE_5G213400, PRUPE_3G303200, PRUPE_2G004800, PRUPE_1G041000, PRUPE_1G068900, PRUPE_8G221400, PRUPE_6G078600, PRUPE_6G117500, PRUPE_5G103900, PRUPE_5G009300, PRUPE_5G038900, PRUPE_5G213600, PRUPE_2G252300, PRUPE_2G007900, PRUPE_1G416200, PRUPE_2G061900, PRUPE_1G453100, PRUPE_1G365900 -> LDL clearance, and Clathrin-coated vesicle membrane
PRUPE_8G011700, PRUPE_8G015200, PRUPE_8G016700, PRUPE_8G036800, PRUPE_8G071100, PRUPE_8G015700, PRUPE_8G204300, PRUPE_7G009000, PRUPE_7G241100, PRUPE_6G014700, PRUPE_6G101500, PRUPE_6G114000, PRUPE_5G091000, PRUPE_4G136600, PRUPE_3G172300, PRUPE_3G177300, PRUPE_3G194600, PRUPE_2G115300, PRUPE_2G217500, PRUPE_2G256400, PRUPE_1G069700, PRUPE_1G129500, PRUPE_1G580700, PRUPE_8G094400, PRUPE_7G117100, PRUPE_7G008800, PRUPE_8G259900, PRUPE_7G053600, PRUPE_5G055500, PRUPE_5G212100, PRUPE_4G185500, PRUPE_6G064500, PRUPE_4G071200, PRUPE_3G255400, PRUPE_3G093900, PRUPE_2G203400, PRUPE_2G115400, PRUPE_3G291100, PRUPE_1G051000, PRUPE_2G237400, PRUPE_1G244800, PRUPE_2G282000, PRUPE_1G562900 -> Preribosome, large subunit precursor, and Bacterial Fmu (Sun)/eukaryotic nucleolar NOL1/Nop2p, conserved site
PRUPE_6G054300, PRUPE_5G213400, PRUPE_3G303200, PRUPE_1G041000, PRUPE_1G068900, PRUPE_8G221400, PRUPE_6G117500, PRUPE_5G103900, PRUPE_5G038900, PRUPE_5G213600, PRUPE_2G252300, PRUPE_2G007900, PRUPE_2G061900, PRUPE_1G453100, PRUPE_1G365900 -> LDL clearance, and NECAP, PHear domain
PRUPE_6G054300, PRUPE_1G041000, PRUPE_6G117500, PRUPE_5G103900, PRUPE_5G038900, PRUPE_2G252300, PRUPE_2G007900, PRUPE_2G061900, PRUPE_1G453100, PRUPE_1G365900 -> LDL clearance, and AP-1/2/4 complex subunit beta
PRUPE_6G117500, PRUPE_5G038900, PRUPE_2G007900, PRUPE_1G453100, PRUPE_1G365900 -> AP-2 adaptor complex, and AP-1/2/4 complex subunit beta
PRUPE_8G016700, PRUPE_8G036800, PRUPE_8G071100, PRUPE_8G015700, PRUPE_8G204300, PRUPE_7G009000, PRUPE_7G241100, PRUPE_6G014700, PRUPE_6G101500, PRUPE_6G114000, PRUPE_5G091000, PRUPE_4G136600, PRUPE_3G172300, PRUPE_2G115300, PRUPE_2G217500, PRUPE_2G256400, PRUPE_1G069700, PRUPE_1G129500, PRUPE_1G580700, PRUPE_8G094400, PRUPE_7G117100, PRUPE_7G008800, PRUPE_8G259900, PRUPE_7G053600, PRUPE_5G055500, PRUPE_5G212100, PRUPE_4G185500, PRUPE_6G064500, PRUPE_4G071200, PRUPE_3G255400, PRUPE_3G093900, PRUPE_2G203400, PRUPE_2G115400, PRUPE_3G291100, PRUPE_2G237400, PRUPE_1G244800, PRUPE_2G282000, PRUPE_1G562900 -> Preribosome, large subunit precursor, and Ribosomal protein L1, 3-layer alpha/beta-sandwich
PRUPE_5G001200, PRUPE_2G018400, PRUPE_2G057700, PRUPE_2G056200, PRUPE_2G068200, PRUPE_1G530400, PRUPE_7G154700, PRUPE_7G216600, PRUPE_8G183400, PRUPE_6G309600, PRUPE_5G168100, PRUPE_5G223200, PRUPE_2G055800, PRUPE_2G236800, PRUPE_2G067900, PRUPE_1G256500, PRUPE_1G248000, PRUPE_1G374700, PRUPE_1G147800 -> AP-type membrane coat adaptor complex
PRUPE_5G001200, PRUPE_2G057700, PRUPE_2G068200, PRUPE_7G154700, PRUPE_8G183400, PRUPE_6G309600, PRUPE_5G168100, PRUPE_5G223200, PRUPE_2G055800, PRUPE_2G236800, PRUPE_2G067900, PRUPE_1G256500, PRUPE_1G248000, PRUPE_1G147800 -> AP-type membrane coat adaptor complex
PRUPE_5G001200, PRUPE_2G068200, PRUPE_8G183400, PRUPE_5G168100, PRUPE_2G067900, PRUPE_1G256500, PRUPE_1G147800 -> AP-1 adaptor complex, and Adaptor complexes medium subunit family
PRUPE_8G016700, PRUPE_8G071100, PRUPE_8G015700, PRUPE_8G204300, PRUPE_7G009000, PRUPE_7G241100, PRUPE_6G014700, PRUPE_6G114000, PRUPE_5G091000, PRUPE_4G136600, PRUPE_3G172300, PRUPE_2G115300, PRUPE_2G217500, PRUPE_1G069700, PRUPE_1G129500, PRUPE_1G580700, PRUPE_8G094400, PRUPE_7G117100, PRUPE_7G008800, PRUPE_7G053600, PRUPE_5G212100, PRUPE_6G064500, PRUPE_3G255400, PRUPE_3G093900, PRUPE_2G203400, PRUPE_3G291100, PRUPE_1G244800, PRUPE_2G282000, PRUPE_1G562900 -> Preribosome, large subunit precursor, and Ribosomal protein L1, 3-layer alpha/beta-sandwich
PRUPE_7G154700, PRUPE_6G309600, PRUPE_5G223200, PRUPE_2G055800, PRUPE_2G236800 -> AP-3 adaptor complex, and Clathrin adaptor, mu subunit, conserved site
PRUPE_5G147700, PRUPE_2G044000, PRUPE_1G247900, PRUPE_5G061100, PRUPE_2G066800, PRUPE_2G066700 -> Lysosome Vesicle Biogenesis
PRUPE_8G071100, PRUPE_8G015700, PRUPE_8G204300, PRUPE_7G009000, PRUPE_7G241100, PRUPE_6G014700, PRUPE_6G114000, PRUPE_5G091000, PRUPE_4G136600, PRUPE_3G172300, PRUPE_2G115300, PRUPE_2G217500, PRUPE_1G069700, PRUPE_1G129500, PRUPE_1G580700, PRUPE_8G094400, PRUPE_7G117100, PRUPE_7G053600, PRUPE_6G064500, PRUPE_3G255400, PRUPE_2G203400, PRUPE_3G291100, PRUPE_2G282000 -> Preribosome, large subunit precursor, and Ribosomal protein L1, 3-layer alpha/beta-sandwich
PRUPE_8G015700, PRUPE_8G204300, PRUPE_7G241100, PRUPE_6G014700, PRUPE_4G136600, PRUPE_3G172300, PRUPE_1G069700, PRUPE_1G129500, PRUPE_1G580700, PRUPE_7G117100, PRUPE_7G053600, PRUPE_6G064500, PRUPE_2G203400, PRUPE_2G282000 -> Mixed, incl. Preribosome, large subunit precursor, and Regulation of epidermis development
PRUPE_8G146800, PRUPE_5G001300, PRUPE_2G218800, PRUPE_5G067800, PRUPE_4G247900 -> Clathrin adaptor complex, and Domain of unknown function DUF547
PRUPE_3G248400, PRUPE_1G182600, PRUPE_1G462000, PRUPE_2G235100, PRUPE_1G502600 -> Mixed, incl. Zinc finger, UBR-type, and Selenoprotein, Rdx-type
PRUPE_7G241100, PRUPE_1G069700, PRUPE_1G129500, PRUPE_1G580700, PRUPE_7G117100, PRUPE_2G203400, PRUPE_2G282000 -> Mixed, incl. The Brix domain is found in a number of eukaryotic proteins including SSF proteins from yeast and humans, Arabidopsis thaliana Peter Pan-like protein and several hypothetical proteins., and Eukaryotic rRNA processing
PRUPE_7G026600, PRUPE_2G070100, PRUPE_2G303700, PRUPE_1G466000, PRUPE_7G227900, PRUPE_2G303800 -> ADP-ribosylation factor GTPase-activating protein AGD14-like, and Synaptobrevin
PRUPE_4G140700, PRUPE_1G329000, PRUPE_6G308600, PRUPE_4G229700, PRUPE_1G476200, PRUPE_1G104900, PRUPE_1G477200, PRUPE_1G264900, PRUPE_1G264700, PRUPE_1G109200 -> Mixed, incl. ADP-ribosylation factor 1-5, and Pirin, C-terminal domain
PRUPE_4G140700, PRUPE_1G329000, PRUPE_1G476200, PRUPE_1G104900, PRUPE_1G477200 -> Acquisition of seed longevity, and Exine
PRUPE_8G129000, PRUPE_8G129100, PRUPE_3G140400, PRUPE_8G128500, PRUPE_7G117600, PRUPE_3G140700 -> O-acyltransferase WSD1, C-terminal
PRUPE_7G025400, PRUPE_7G028500, PRUPE_7G226000, PRUPE_6G064900, PRUPE_6G196800, PRUPE_6G212600, PRUPE_3G123900, PRUPE_2G070000, PRUPE_1G039800, PRUPE_1G083500, PRUPE_1G092100, PRUPE_1G364600, PRUPE_8G150900, PRUPE_8G241500, PRUPE_6G212700, PRUPE_6G229300, PRUPE_8G134000, PRUPE_6G347400, PRUPE_6G065000, PRUPE_8G064700, PRUPE_6G299800, PRUPE_7G128900, PRUPE_6G004100, PRUPE_6G196400, PRUPE_7G005100, PRUPE_1G077700, PRUPE_6G268300, PRUPE_5G232700, PRUPE_5G137100, PRUPE_5G107100, PRUPE_5G189900, PRUPE_6G163400, PRUPE_4G095300, PRUPE_2G295200, PRUPE_5G099500, PRUPE_2G105900, PRUPE_3G269300, PRUPE_1G364800, PRUPE_1G542600, PRUPE_1G528100, PRUPE_1G528500, PRUPE_2G043300 -> Cilium Assembly, and 14-3-3 domain
PRUPE_7G025400, PRUPE_7G028500, PRUPE_7G226000, PRUPE_6G064900, PRUPE_6G196800, PRUPE_6G212600, PRUPE_3G123900, PRUPE_2G070000, PRUPE_1G039800, PRUPE_1G083500, PRUPE_1G364600, PRUPE_8G150900, PRUPE_8G241500, PRUPE_6G212700, PRUPE_6G229300, PRUPE_6G347400, PRUPE_6G065000, PRUPE_7G128900, PRUPE_6G004100, PRUPE_7G005100, PRUPE_1G077700, PRUPE_6G268300, PRUPE_5G232700, PRUPE_5G189900, PRUPE_2G295200, PRUPE_5G099500, PRUPE_2G105900, PRUPE_1G364800, PRUPE_1G542600, PRUPE_1G528500, PRUPE_2G043300 -> Cilium Assembly, and CFA20 domain
PRUPE_7G025400, PRUPE_7G028500, PRUPE_7G226000, PRUPE_6G064900, PRUPE_6G196800, PRUPE_6G212600, PRUPE_2G070000, PRUPE_1G083500, PRUPE_1G364600, PRUPE_8G150900, PRUPE_6G212700, PRUPE_6G229300, PRUPE_6G065000, PRUPE_6G004100, PRUPE_7G005100, PRUPE_6G268300, PRUPE_5G232700, PRUPE_5G189900, PRUPE_2G295200, PRUPE_5G099500, PRUPE_2G105900, PRUPE_1G364800, PRUPE_1G542600, PRUPE_1G528500, PRUPE_2G043300 -> Structural constituent of cytoskeleton, and Microtubule plus-end binding
PRUPE_7G025400, PRUPE_7G028500, PRUPE_6G064900, PRUPE_1G083500, PRUPE_8G150900, PRUPE_6G212700, PRUPE_6G229300, PRUPE_6G004100, PRUPE_7G005100, PRUPE_6G268300, PRUPE_5G232700, PRUPE_5G189900, PRUPE_2G295200, PRUPE_5G099500, PRUPE_2G105900, PRUPE_1G364800, PRUPE_1G542600, PRUPE_1G528500, PRUPE_2G043300 -> Tubulin, C-terminal, and Microtubule plus-end binding
PRUPE_7G028500, PRUPE_6G064900, PRUPE_1G083500, PRUPE_6G212700, PRUPE_6G229300, PRUPE_6G004100, PRUPE_7G005100, PRUPE_5G232700, PRUPE_5G189900, PRUPE_2G295200, PRUPE_1G542600, PRUPE_1G528500 -> Tubulin, C-terminal, and Microtubule plus-end binding
PRUPE_6G064900, PRUPE_1G083500, PRUPE_6G004100, PRUPE_7G005100, PRUPE_5G189900, PRUPE_2G295200 -> Beta tubulin, autoregulation binding site, and EB1, C-terminal
PRUPE_7G028500, PRUPE_6G212700, PRUPE_6G229300, PRUPE_5G232700, PRUPE_1G542600, PRUPE_1G528500 -> Tubulin, C-terminal, and EB1, C-terminal
PRUPE_8G015700, PRUPE_8G204300, PRUPE_6G014700, PRUPE_4G136600, PRUPE_7G053600 -> PeBoW complex, and Noc2p family
PRUPE_1G092100, PRUPE_8G134000, PRUPE_8G064700, PRUPE_6G299800, PRUPE_6G196400, PRUPE_5G137100, PRUPE_5G107100, PRUPE_6G163400, PRUPE_4G095300, PRUPE_3G269300, PRUPE_1G528100 -> Mixed, incl. 14-3-3 domain, and Actin, conserved site
PRUPE_1G092100, PRUPE_8G134000, PRUPE_5G137100, PRUPE_6G163400, PRUPE_4G095300, PRUPE_3G269300 -> Actin, conserved site, and ARF-like small GTPases
PRUPE_8G266400, PRUPE_7G100700, PRUPE_7G105200, PRUPE_7G133900, PRUPE_7G233000, PRUPE_7G240100, PRUPE_6G013100, PRUPE_5G183300, PRUPE_4G033400, PRUPE_3G068100, PRUPE_2G184500, PRUPE_2G193100, PRUPE_1G331200, PRUPE_8G266300, PRUPE_8G266500, PRUPE_6G263700, PRUPE_7G079400, PRUPE_5G151300, PRUPE_4G033500, PRUPE_5G115700, PRUPE_4G183100, PRUPE_4G191300, PRUPE_3G224800, PRUPE_4G037500, PRUPE_1G249700, PRUPE_2G235000, PRUPE_1G153100, PRUPE_1G132800 -> Mixed, incl. Dynein light chain type 1, and Calcium-binding protein KIC/PBP1/KRP1
